Aminoacyl-tRNA biosynthesis - Nocardia otitidiscaviarum
KEGG pathway nod00970
Organism: Nocardia otitidiscaviarum (Prokaryotes > Bacteria > Actinomycetota > Nocardia)
The steps and any description are KEGG's general ones. This genome's genes are matched to them by orthology.
Class: Genetic Information Processing > Translation

## Reactions
L-Tyrosine => L-Tyrosyl-tRNA(Tyr). ATP + L-Tyrosine + tRNA(Tyr) <=> AMP + Diphosphate + L-Tyrosyl-tRNA(Tyr) (R02918, EC 6.1.1.1). Catalysed by tyrosyl-tRNA synthetase: FOH10_09785.
L-Alanine => L-Alanyl-tRNA. ATP + L-Alanine + tRNA(Ala) <=> AMP + Diphosphate + L-Alanyl-tRNA (R03038, EC 6.1.1.7). Catalysed by alanyl-tRNA synthetase: alaS (FOH10_17430).
L-Arginine => L-Arginyl-tRNA(Arg). ATP + L-Arginine + tRNA(Arg) <=> AMP + Diphosphate + L-Arginyl-tRNA(Arg) (R03646, EC 6.1.1.19). Catalysed by arginyl-tRNA synthetase: FOH10_25070.
L-Asparagine => L-Asparaginyl-tRNA(Asn). ATP + L-Asparagine + tRNA(Asn) <=> AMP + Diphosphate + L-Asparaginyl-tRNA(Asn) (R03648, EC 6.1.1.22). Catalysed by asparaginyl-tRNA synthetase: FOH10_23510.
L-Asparaginyl-tRNA(Asn) => L-Aspartyl-tRNA(Asn). L-Asparaginyl-tRNA(Asn) + L-Glutamate + Orthophosphate + ADP <=> L-Aspartyl-tRNA(Asn) + L-Glutamine + ATP + H2O (R04212, EC 6.3.5.6). Catalysed by aspartyl-tRNA(Asn)/glutamyl-tRNA(Gln) amidotransferase subunit A: FOH10_12905, gatA (FOH10_21990); aspartyl-tRNA(Asn)/glutamyl-tRNA(Gln) amidotransferase subunit B: gatB (FOH10_21900); aspartyl-tRNA(Asn)/glutamyl-tRNA(Gln) amidotransferase subunit C: gatC (FOH10_21995).
L-Cysteine => L-Cysteinyl-tRNA(Cys). ATP + L-Cysteine + tRNA(Cys) <=> AMP + Diphosphate + L-Cysteinyl-tRNA(Cys) (R03650, EC 6.1.1.16). Catalysed by cysteinyl-tRNA synthetase: FOH10_29015.
Glutaminyl-tRNA => L-Glutamyl-tRNA(Gln). Glutaminyl-tRNA + L-Glutamate + Orthophosphate + ADP <=> L-Glutamyl-tRNA(Gln) + L-Glutamine + ATP + H2O (R03905, EC 6.3.5.7). Catalysed by aspartyl-tRNA(Asn)/glutamyl-tRNA(Gln) amidotransferase subunit A: FOH10_12905, gatA; aspartyl-tRNA(Asn)/glutamyl-tRNA(Gln) amidotransferase subunit B: gatB; aspartyl-tRNA(Asn)/glutamyl-tRNA(Gln) amidotransferase subunit C: gatC.
Glycine => Glycyl-tRNA(Gly). ATP + Glycine + tRNA(Gly) <=> AMP + Diphosphate + Glycyl-tRNA(Gly) (R03654, EC 6.1.1.14). Catalysed by glycyl-tRNA synthetase: FOH10_06135.
L-Histidine => L-Histidyl-tRNA(His). ATP + L-Histidine + tRNA(His) <=> AMP + Diphosphate + L-Histidyl-tRNA(His) (R03655, EC 6.1.1.21). Catalysed by histidyl-tRNA synthetase: FOH10_17595.
L-Isoleucine => L-Isoleucyl-tRNA(Ile). ATP + L-Isoleucine + tRNA(Ile) <=> AMP + Diphosphate + L-Isoleucyl-tRNA(Ile) (R03656, EC 6.1.1.5). Catalysed by isoleucyl-tRNA synthetase: FOH10_08495.
L-Leucine => L-Leucyl-tRNA. ATP + L-Leucine + tRNA(Leu) <=> AMP + Diphosphate + L-Leucyl-tRNA (R03657, EC 6.1.1.4). Catalysed by leucyl-tRNA synthetase: FOH10_32550.
L-Lysine => L-Lysyl-tRNA. ATP + L-Lysine + tRNA(Lys) <=> AMP + Diphosphate + L-Lysyl-tRNA (R03658, EC 6.1.1.6). Catalysed by lysyl-tRNA synthetase, class II: lysX (FOH10_31155), lysS (FOH10_29150).
L-Methionine => L-Methionyl-tRNA. ATP + L-Methionine + tRNA(Met) <=> AMP + Diphosphate + L-Methionyl-tRNA (R03659, EC 6.1.1.10). Catalysed by methionyl-tRNA synthetase: FOH10_01660.
L-Methionyl-tRNA + 10-Formyltetrahydrofolate <=> Tetrahydrofolate + N-Formylmethionyl-tRNA (R03940, EC 2.1.2.9). Catalysed by methionyl-tRNA formyltransferase: FOH10_17175.
L-Phenylalanine => L-Phenylalanyl-tRNA(Phe). ATP + L-Phenylalanine + tRNA(Phe) <=> AMP + Diphosphate + L-Phenylalanyl-tRNA(Phe) (R03660, EC 6.1.1.20). Catalysed by phenylalanyl-tRNA synthetase alpha chain: pheS (FOH10_09450); phenylalanyl-tRNA synthetase beta chain: FOH10_09455.
L-Proline => L-Prolyl-tRNA(Pro). ATP + L-Proline + tRNA(Pro) <=> AMP + Diphosphate + L-Prolyl-tRNA(Pro) (R03661, EC 6.1.1.15). Catalysed by prolyl-tRNA synthetase: FOH10_20695.
L-Serine => L-Seryl-tRNA(Ser). ATP + L-Serine + tRNA(Ser) <=> AMP + Diphosphate + L-Seryl-tRNA(Ser) (R03662, EC 6.1.1.11). Catalysed by seryl-tRNA synthetase: serS (FOH10_30970).
L-Threonine => L-Threonyl-tRNA(Thr). ATP + L-Threonine + tRNA(Thr) <=> AMP + Diphosphate + L-Threonyl-tRNA(Thr) (R03663, EC 6.1.1.3). Catalysed by threonyl-tRNA synthetase: FOH10_18045.
L-Tryptophan => L-Tryptophanyl-tRNA(Trp). ATP + L-Tryptophan + tRNA(Trp) <=> AMP + Diphosphate + L-Tryptophanyl-tRNA(Trp) (R03664, EC 6.1.1.2). Catalysed by tryptophanyl-tRNA synthetase: trpS (FOH10_25880).
L-Valine => L-Valyl-tRNA(Val). ATP + L-Valine + tRNA(Val) <=> AMP + Diphosphate + L-Valyl-tRNA(Val) (R03665, EC 6.1.1.9). Catalysed by valyl-tRNA synthetase: FOH10_22880.
L-Aspartate => L-Aspartyl-tRNA(Asp). tRNA(Asp) + L-Aspartate + ATP <=> L-Aspartyl-tRNA(Asp) + Diphosphate + AMP (R05577, EC 6.1.1.12). Catalysed by aspartyl-tRNA synthetase: aspS (FOH10_17465).
L-Glutamate => L-Glutamyl-tRNA(Glu). tRNA(Glu) + L-Glutamate + ATP <=> L-Glutamyl-tRNA(Glu) + Diphosphate + AMP (R05578, EC 6.1.1.17). Catalysed by glutamyl-tRNA synthetase: FOH10_21755, FOH10_30320.
L-Serine => L-Seryl-tRNA(Sec). ATP + L-Serine + tRNA(Sec) <=> AMP + Diphosphate + L-Seryl-tRNA(Sec) (R08218, EC 6.1.1.11). Catalysed by seryl-tRNA synthetase: serS.

## Other genes on the map
FOH10_05520: tRNA-Ala [K14218]
FOH10_31485: tRNA-Ala [K14218]
FOH10_01535: tRNA-Ala [K14218]
FOH10_05175: tRNA-Ala [K14218]
FOH10_30500: tRNA-Arg [K14219]
FOH10_07085: tRNA-Arg [K14219]
FOH10_20115: tRNA-Arg [K14219]
FOH10_25085: tRNA-Arg [K14219]
FOH10_27285: tRNA-Arg [K14219]
FOH10_23225: tRNA-Arg [K14219]
FOH10_06215: tRNA-Asn [K14220]
FOH10_27950: tRNA-Asp [K14221]
FOH10_02875: tRNA-Asp [K14221]
FOH10_25150: tRNA-Cys [K14222]
FOH10_18315: tRNA-Cys [K14222]
FOH10_03360: tRNA-Gln [K14223]
FOH10_01850: tRNA-Gln [K14223]
FOH10_21750: tRNA-Gln [K14223]
FOH10_06285: tRNA-Glu [K14224]
FOH10_11990: tRNA-Glu [K14224]
FOH10_27955: tRNA-Glu [K14224]
FOH10_16900: tRNA-Glu [K14224]
FOH10_21745: tRNA-Glu [K14224]
FOH10_18455: tRNA-Gly [K14225]
FOH10_18310: tRNA-Gly [K14225]
FOH10_18350: tRNA-Gly [K14225]
FOH10_23040: tRNA-Gly [K14225]
FOH10_32960: tRNA-Gly [K14225]
FOH10_23770: tRNA-His [K14226]
FOH10_12000: tRNA-Ile [K14227]
FOH10_31490: tRNA-Ile [K14227]
FOH10_09035: tRNA-Leu [K14228]
FOH10_01970: tRNA-Leu [K14228]
FOH10_07540: tRNA-Leu [K14228]
FOH10_13145: tRNA-Leu [K14228]
FOH10_20110: tRNA-Leu [K14228]
FOH10_23965: tRNA-Leu [K14228]
FOH10_31325: tRNA-Leu [K14228]
FOH10_32425: tRNA-Lys [K14229]
FOH10_27965: tRNA-Lys [K14229]
FOH10_23820: tRNA-Lys [K14229]
FOH10_06340: tRNA-Met [K14230]
FOH10_00300: tRNA-Met [K14230]
FOH10_04225: tRNA-Met [K14230]
FOH10_04550: tRNA-Met [K14230]
FOH10_11985: tRNA-Met [K14230]
FOH10_13555: tRNA-Met [K14230]
FOH10_27945: tRNA-Phe [K14231]
FOH10_09950: tRNA-Pro [K14232]
FOH10_23035: tRNA-Pro [K14232]
FOH10_29745: tRNA-Pro [K14232]
FOH10_10345: tRNA-Pro [K14232]
FOH10_30515: tRNA-Ser [K14233]
FOH10_30295: tRNA-Ser [K14233]
FOH10_30440: tRNA-Ser [K14233]
FOH10_30495: tRNA-Ser [K14233]
FOH10_28340: tRNA-Thr [K14234]
FOH10_29545: tRNA-Thr [K14234]
FOH10_00295: tRNA-Thr [K14234]
FOH10_11980: tRNA-Trp [K14235]
FOH10_00315: tRNA-Trp [K14235]
FOH10_09065: tRNA-Trp [K14235]
FOH10_00290: tRNA-Tyr [K14236]
FOH10_18305: tRNA-Val [K14237]
FOH10_06540: tRNA-Val [K14237]
FOH10_18355: tRNA-Val [K14237]
FOH10_18320: tRNA-Val [K14237]
